Organism: Punica granatum
Source: MapMan bin assignment (PLAZA 5.0)

Genes assigned to this bin (1):
- PGR142G1348

MapMan bin: Carbohydrate metabolism > starch metabolism > degradation > dephosphorylation > alpha-amylase-binding scaffold protein (LSF1)
Identifier: 3.2.3.2.3
Parent bin: Carbohydrate metabolism > starch metabolism > degradation > dephosphorylation
